Organism: Oryza punctata
Source: OpunctataCyc enzyme list, placed on PMN pathways by enzyme name (computationally predicted pathway/genome database)

Reactions in order:
1. 3 (E)-4-coumaroyl-CoA + spermidine => 3 H+ + tricoumaroyl spermidine + 3 coenzyme A (EC 2.3.1.M34)
   enzyme: spermidine:4-coumaroyl-CoA N-acyltransferase, encoded by OPUNC08G00830
2. tricoumaroyl spermidine + 3 reduced two electron carrier + 3 dioxygen => tricaffeoyl spermidine + 3 oxidized electron carrier + 3 H2O (EC 1.14.99)
   no enzyme is linked to this step in the database
3. 3 (E)-caffeoyl-CoA + spermidine => 3 H+ + 3 coenzyme A + tricaffeoyl spermidine (EC 2.3.1.M34)
   enzyme: spermidine:caffeoyl-CoA N-acyltransferase, encoded by OPUNC08G00830
4. 3 S-adenosyl-L-methionine + tricaffeoyl spermidine => 3 H+ + triferuloyl spermidine + 3 S-adenosyl-L-homocysteine (EC 2.1.1)
   no enzyme is linked to this step in the database
   follows step 2
5. 3 feruloyl-CoA + spermidine => 3 H+ + 3 coenzyme A + triferuloyl spermidine (EC 2.3.1.M34)
   enzyme: spermidine:feruloyl-CoA N-acyltransferase, encoded by OPUNC08G00830
6. triferuloyl spermidine + 3 dioxygen + 3 reduced two electron carrier => trihydroxyferuloyl spermidine + 3 H2O + 3 oxidized electron carrier (EC 1.14.99)
   no enzyme is linked to this step in the database
   follows step 4
7. S-adenosyl-L-methionine + trihydroxyferuloyl spermidine => H+ + dihydroxyferuloyl-sinapoyl spermidine + S-adenosyl-L-homocysteine (EC 2.1.1)
   no enzyme is linked to this step in the database

Genes (1): OPUNC08G00830

Pathway name: spermidine hydroxycinnamic acid conjugates biosynthesis

Identifier: PWY-6442
Synonyms: spermidine phenylpropanoid conjugates biosynthesis; polyamine conjugates biosynthesis
Pathway class: Nitrogen-Containing Secondary Compound Biosynthesis
Evidence in the reference record: experimental
References: PMID 19077165, 19762055

Summary (from the reference record of this pathway):
Polyamine hydroxycinnamic acid conjugates (polyamine phenylpropanoid conjugates) belong to the larger group of hydroxycinnamic acid amides. Polyamine conjugates have been identified in flowers of many plant species. Their exact role has not been proved. They may offer pollen grains protection against environmental stresses such as UV irradiation as well as pathogen attack. The accumulation of polyamine conjugates in pollen has also been associated with fertility. Dihydroxyferuloyl-sinapoyl spermidine is the predominant polyamine conjugate found in Arabidopsis flowers buds [PMID 19077165]. The biosynthetic pathway leading to this spermidine conjugate has only been proposed recently. Biochemical and genetic data demonstrated the involvement of a spermidine hydroxycinnamoyl transferase (SHT), an O-methyltransferase (TSM1), and a cytochrome P450 monooxygenase (CYP98A8). Similar gene expression profiles were found for SHT, TSM1 and CYP98A8.
